Pathway: Folate biosynthesis - Marichromatium purpuratum
KEGG pathway mpur00790
Organism: Marichromatium purpuratum (Prokaryotes > Bacteria > other Gammaproteobacteria > Marichromatium)
The steps and any description are KEGG's general ones. This genome's genes are matched to them by orthology.
Only part of this genome's gene assignments is listed here.
Class: Metabolism > Metabolism of cofactors and vitamins

[Tetrahydrofolate biosynthesis, GTP => THF (module M00126, complete in this genome)]
1. GTP => Formamidopyrimidine nucleoside triphosphate. GTP + H2O <=> Formamidopyrimidine nucleoside triphosphate (R00428, EC 3.5.4.16). Catalysed by GTP cyclohydrolase IA: MARPU_04525; GTP cyclohydrolase IB: MARPU_04585.
2. Formamidopyrimidine nucleoside triphosphate => 2,5-Diaminopyrimidine nucleoside triphosphate. Formamidopyrimidine nucleoside triphosphate + H2O <=> 2,5-Diaminopyrimidine nucleoside triphosphate + Formate (R05046, EC 3.5.4.16). Catalysed by GTP cyclohydrolase IA: MARPU_04525; GTP cyclohydrolase IB: MARPU_04585.
3. 2,5-Diaminopyrimidine nucleoside triphosphate <=> 2,5-Diamino-6-(5'-triphosphoryl-3',4'-trihydroxy-2'-oxopentyl)-amino-4-oxopyrimidine (R05048, EC 3.5.4.16). Catalysed by GTP cyclohydrolase IA: MARPU_04525; GTP cyclohydrolase IB: MARPU_04585.
4. 2,5-Diamino-6-(5'-triphosphoryl-3',4'-trihydroxy-2'-oxopentyl)-amino-4-oxopyrimidine => 7,8-Dihydroneopterin 3'-triphosphate. 7,8-Dihydroneopterin 3'-triphosphate + H2O <=> 2,5-Diamino-6-(5'-triphosphoryl-3',4'-trihydroxy-2'-oxopentyl)-amino-4-oxopyrimidine (R04639, EC 3.5.4.16). Catalysed by GTP cyclohydrolase IA: MARPU_04525; GTP cyclohydrolase IB: MARPU_04585.
5. 7,8-Dihydroneopterin 3'-triphosphate => Dihydroneopterin phosphate. 7,8-Dihydroneopterin 3'-triphosphate + H2O <=> Dihydroneopterin phosphate + Diphosphate (R04638, EC 3.6.1.67). Catalysed by dihydroneopterin triphosphate diphosphatase: MARPU_13435.
6. Dihydroneopterin phosphate => 7,8-Dihydroneopterin. Reaction R04621.
  Alternative to steps 5-6: 7,8-Dihydroneopterin 3'-triphosphate => 7,8-Dihydroneopterin. 7,8-Dihydroneopterin 3'-triphosphate + 3 H2O <=> 7,8-Dihydroneopterin + 3 Orthophosphate (R04620, EC 3.1.3.1). Catalysed by alkaline phosphatase: MARPU_04300.
7. 7,8-Dihydroneopterin => 6-(Hydroxymethyl)-7,8-dihydropterin. 7,8-Dihydroneopterin <=> Glycolaldehyde + 6-(Hydroxymethyl)-7,8-dihydropterin (R03504, EC 4.1.2.25). Catalysed by 7,8-dihydroneopterin aldolase/epimerase/oxygenase: folB (MARPU_06195).
8. 6-(Hydroxymethyl)-7,8-dihydropterin => 6-Hydroxymethyl-7,8-dihydropterin diphosphate. ATP + 6-(Hydroxymethyl)-7,8-dihydropterin <=> AMP + 6-Hydroxymethyl-7,8-dihydropterin diphosphate (R03503, EC 2.7.6.3). Catalysed by 2-amino-4-hydroxy-6-hydroxymethyldihydropteridine diphosphokinase: MARPU_09895, MARPU_10155.
9. From the product of step 7: 6-(Hydroxymethyl)-7,8-dihydropterin => Dihydropteroate. 6-(Hydroxymethyl)-7,8-dihydropterin + 4-Aminobenzoate <=> Dihydropteroate + H2O (R03066, EC 2.5.1.15). Catalysed by dihydropteroate synthase: MARPU_06825.
10. From the product of step 8: 6-Hydroxymethyl-7,8-dihydropterin diphosphate => Dihydropteroate. 6-Hydroxymethyl-7,8-dihydropterin diphosphate + 4-Aminobenzoate <=> Diphosphate + Dihydropteroate (R03067, EC 2.5.1.15). Catalysed by dihydropteroate synthase: MARPU_06825.
11. Dihydropteroate => Dihydrofolate. ATP + Dihydropteroate + L-Glutamate <=> ADP + Orthophosphate + Dihydrofolate (R02237, EC 6.3.2.12, 6.3.2.17). Catalysed by dihydrofolate synthase / folylpolyglutamate synthase: MARPU_06775.
12. Dihydrofolate <=> Tetrahydrofolate. Tetrahydrofolate + NAD+ <=> Dihydrofolate + NADH + H+ (R00936, EC 1.5.1.3). Catalysed by dihydrofolate reductase: MARPU_15480. Alternatively: Tetrahydrofolate + NADP+ <=> Dihydrofolate + NADPH + H+ (R00939, EC 1.5.1.3). Catalysed by dihydrofolate reductase: MARPU_15480.

[PreQ1 biosynthesis, GTP => 7-Aminomethyl-7-deazaguanine (module M00988, complete in this genome)]
1. GTP => Formamidopyrimidine nucleoside triphosphate. Reaction R00428 (MARPU_04525, MARPU_04585), as in step 1 of module M00126.
2. Formamidopyrimidine nucleoside triphosphate => 2,5-Diaminopyrimidine nucleoside triphosphate. Reaction R05046 (MARPU_04525, MARPU_04585), as in step 2 of module M00126.
3. 2,5-Diaminopyrimidine nucleoside triphosphate => 2,5-Diamino-6-(5'-triphosphoryl-3',4'-trihydroxy-2'-oxopentyl)-amino-4-oxopyrimidine. Reaction R05048 (MARPU_04525, MARPU_04585), as in step 3 of module M00126.
4. 2,5-Diamino-6-(5'-triphosphoryl-3',4'-trihydroxy-2'-oxopentyl)-amino-4-oxopyrimidine => 7,8-Dihydroneopterin 3'-triphosphate. Reaction R04639 (MARPU_04525, MARPU_04585), as in step 4 of module M00126.
5. 7,8-Dihydroneopterin 3'-triphosphate => 6-Carboxy-5,6,7,8-tetrahydropterin. 7,8-Dihydroneopterin 3'-triphosphate + H2O <=> 6-Carboxy-5,6,7,8-tetrahydropterin + Acetaldehyde + Triphosphate (R09959, EC 4.1.2.50). Catalysed by 6-pyruvoyltetrahydropterin/6-carboxytetrahydropterin synthase: MARPU_08795, MARPU_11395, MARPU_12765.
6. 6-Carboxy-5,6,7,8-tetrahydropterin => 7-Carboxy-7-carbaguanine. 6-Carboxy-5,6,7,8-tetrahydropterin <=> 7-Carboxy-7-carbaguanine + Ammonia (R10002, EC 4.3.99.3). Catalysed by 7-carboxy-7-deazaguanine synthase: MARPU_12760.
7. 7-Carboxy-7-carbaguanine => 7-Cyano-7-carbaguanine. 2 ATP + Ammonia + 7-Carboxy-7-carbaguanine <=> 2 AMP + 2 Diphosphate + 7-Cyano-7-carbaguanine (R09978, EC 6.3.4.20). Catalysed by 7-cyano-7-deazaguanine synthase: MARPU_12770.
8. 7-Cyano-7-carbaguanine => 7-Aminomethyl-7-carbaguanine. 7-Aminomethyl-7-carbaguanine + 2 NADP+ <=> 7-Cyano-7-carbaguanine + 2 NADPH + 2 H+ (R07605, EC 1.7.1.13). Catalysed by 7-cyano-7-deazaguanine reductase: MARPU_12100.

[Molybdenum cofactor biosynthesis, GTP => molybdenum cofactor (module M00880, complete in this genome)]
1. GTP => (8S)-3',8-Cyclo-7,8-dihydroguanosine 5'-triphosphate. GTP + S-Adenosyl-L-methionine + Reduced acceptor <=> (8S)-3',8-Cyclo-7,8-dihydroguanosine 5'-triphosphate + 5'-Deoxyadenosine + L-Methionine + Acceptor (R09394, EC 4.1.99.22). Catalysed by GTP 3',8-cyclase: MARPU_02535.
2. (8S)-3',8-Cyclo-7,8-dihydroguanosine 5'-triphosphate => Precursor Z. (8S)-3',8-Cyclo-7,8-dihydroguanosine 5'-triphosphate + H2O <=> Precursor Z + Diphosphate (R11372, EC 4.6.1.17). Catalysed by cyclic pyranopterin monophosphate synthase: moaC (MARPU_01885).
3. Precursor Z => Molybdopterin. Precursor Z + 2 Thiocarboxy-[sulfur-carrier protein] <=> Molybdopterin + 2 Sulfur-carrier protein (R09395, EC 2.8.1.12). Catalysed by molybdopterin synthase catalytic subunit: MARPU_00170.
4. Molybdopterin => Adenylated molybdopterin. ATP + Molybdopterin <=> Diphosphate + Adenylated molybdopterin (R09726, EC 2.7.7.75). Catalysed by molybdopterin adenylyltransferase: MARPU_00845.
5. Adenylated molybdopterin => Molybdoenzyme molybdenum cofactor. Adenylated molybdopterin + Molybdate <=> Molybdoenzyme molybdenum cofactor + AMP + H2O (R09735, EC 2.10.1.1). Catalysed by molybdopterin molybdotransferase: MARPU_00840.

[Further reactions]
  GTP => 2,5-Diamino-6-(5-phospho-D-ribosylamino)pyrimidin-4(3H)-one. GTP + 4 H2O <=> Formate + 2,5-Diamino-6-(5-phospho-D-ribosylamino)pyrimidin-4(3H)-one + 2 Orthophosphate (R00425, EC 3.5.4.25). Catalysed by 3,4-dihydroxy 2-butanone 4-phosphate synthase / GTP cyclohydrolase II: MARPU_05035.
  7,8-Dihydroneopterin 3'-triphosphate => 6-Pyruvoyltetrahydropterin. 7,8-Dihydroneopterin 3'-triphosphate <=> 6-Pyruvoyltetrahydropterin + Triphosphate (R04286, EC 4.2.3.12). Catalysed by 6-pyruvoyltetrahydropterin/6-carboxytetrahydropterin synthase: MARPU_08795, MARPU_11395, MARPU_12765.
  7,8-Dihydroneopterin => 7,8-Dihydroxanthopterin. 7,8-Dihydroneopterin + Oxygen <=> 7,8-Dihydroxanthopterin + Formate + Glycolaldehyde (R11037, EC 1.13.11.81). Catalysed by 7,8-dihydroneopterin aldolase/epimerase/oxygenase: folB.
  7,8-Dihydroneopterin <=> 7,8-Dihydromonapterin (R11073, EC 5.1.99.8). Catalysed by 7,8-dihydroneopterin aldolase/epimerase/oxygenase: folB.
  4-(beta-D-Ribofuranosyl)aniline 5'-phosphate + 6-Hydroxymethyl-7,8-dihydropterin diphosphate => N-[(7,8-Dihydropterin-6-yl)methyl]-4-(beta-D-ribofuranosyl)aniline 5'-phosphate. 6-Hydroxymethyl-7,8-dihydropterin diphosphate + 4-(beta-D-Ribofuranosyl)aniline 5'-phosphate <=> N-[(7,8-Dihydropterin-6-yl)methyl]-4-(beta-D-ribofuranosyl)aniline 5'-phosphate + Diphosphate (R10339, EC 2.5.1.105). Catalysed by 7,8-dihydropterin-6-yl-methyl-4-(beta-D-ribofuranosyl)aminobenzene 5'-phosphate synthase: MARPU_00065.
  Dihydrofolate <=> Folate. Dihydrofolate + NAD+ <=> Folate + NADH + H+ (R02235, EC 1.5.1.3). Catalysed by dihydrofolate reductase: MARPU_15480.
  Folate => Tetrahydrofolate. Tetrahydrofolate + 2 NAD+ <=> Folate + 2 NADH + 2 H+ (R00937, EC 1.5.1.3). Catalysed by dihydrofolate reductase: MARPU_15480.
  Tetrahydrofolate <=> THF-L-glutamate. ATP + Tetrahydrofolate + L-Glutamate <=> ADP + Orthophosphate + THF-L-glutamate (R00942, EC 6.3.2.17). Catalysed by dihydrofolate synthase / folylpolyglutamate synthase: MARPU_06775.
  Folate => Tetrahydrofolate. Tetrahydrofolate + 2 NADP+ <=> Folate + 2 NADPH + 2 H+ (R00940, EC 1.5.1.3). Catalysed by dihydrofolate reductase: MARPU_15480.
  Dihydrofolate <=> Folate. Dihydrofolate + NADP+ <=> Folate + NADPH + H+ (R02236, EC 1.5.1.3). Catalysed by dihydrofolate reductase: MARPU_15480.
  4a-Hydroxytetrahydrobiopterin => Dihydrobiopterin. 4a-Hydroxytetrahydrobiopterin <=> Dihydrobiopterin + H2O (R04734, EC 4.2.1.96). Catalysed by 4a-hydroxytetrahydrobiopterin dehydratase: MARPU_15390, MARPU_15800.
  7,8-Dihydrobiopterin => Tetrahydrobiopterin. Tetrahydrobiopterin + NADP+ <=> 7,8-Dihydrobiopterin + NADPH + H+ (R11765, EC 1.5.1.3). Catalysed by dihydrofolate reductase: MARPU_15480.
  Molybdoenzyme molybdenum cofactor => Guanylyl molybdenum cofactor. Molybdoenzyme molybdenum cofactor + GTP <=> Guanylyl molybdenum cofactor + Diphosphate (R11581, EC 2.7.7.77). Catalysed by molybdenum cofactor guanylyltransferase: MARPU_02525.
  Chorismate => 4-Amino-4-deoxychorismate. Chorismate + L-Glutamine <=> 4-Amino-4-deoxychorismate + L-Glutamate (R01716, EC 2.6.1.85). Catalysed by para-aminobenzoate synthetase component I: pabB (MARPU_15795).
  4-Amino-4-deoxychorismate => 4-Aminobenzoate. 4-Amino-4-deoxychorismate <=> 4-Aminobenzoate + Pyruvate (R05553, EC 4.1.3.38). Catalysed by 4-amino-4-deoxychorismate lyase: MARPU_07690.
  THF-polyglutamate <=> THF-polyglutamate. ATP + THF-polyglutamate(n) + L-Glutamate <=> ADP + Orthophosphate + THF-polyglutamate(n+1) (R04241, EC 6.3.2.17). Catalysed by dihydrofolate synthase / folylpolyglutamate synthase: MARPU_06775.

[Modules complete in this genome]
  Tetrahydrofolate biosynthesis, GTP => THF (M00126)
  Molybdenum cofactor biosynthesis, GTP => molybdenum cofactor (M00880)
  PreQ1 biosynthesis, GTP => 7-Aminomethyl-7-deazaguanine (M00988)
